Pathway: Alanine, aspartate and glutamate metabolism - Aceticella autotrophica
KEGG pathway aaut00250
Organism: Aceticella autotrophica (Prokaryotes > Bacteria > Clostridia > Aceticella)
Projected from a reference pathway through KEGG orthologs, so not all of it need apply to this organism.
Only part of this genome's gene assignments is listed here.
Class: Metabolism > Amino acid metabolism

Reactions:
L-Glutamate => L-Glutamine. ATP + L-Glutamate + Ammonia <=> ADP + Orthophosphate + L-Glutamine (R00253, EC 6.3.1.2). Catalysed by glutamine synthetase: glnA (ACETAC_02840), ACETAC_07955.
L-Glutamine => Ammonia + L-Glutamate. L-Glutamine + H2O <=> L-Glutamate + Ammonia (R00256, EC 6.3.5.5). Catalysed by carbamoyl-phosphate synthase large subunit: carB (ACETAC_09095); carbamoyl-phosphate synthase small subunit: carA (ACETAC_09100).
L-Glutamine => Carbamoyl phosphate. 2 ATP + L-Glutamine + HCO3- + H2O <=> 2 ADP + Orthophosphate + L-Glutamate + Carbamoyl phosphate (R00575, EC 6.3.5.5). Catalysed by carbamoyl-phosphate synthase large subunit: carB; carbamoyl-phosphate synthase small subunit: carA.
L-Glutamine => D-Glucosamine 6-phosphate. L-Glutamine + D-Fructose 6-phosphate <=> L-Glutamate + D-Glucosamine 6-phosphate (R00768, EC 2.6.1.16). Catalysed by glutamine---fructose-6-phosphate transaminase (isomerizing): glmS (ACETAC_10400).
L-Glutamine => 5-Phosphoribosylamine. 5-Phosphoribosylamine + Diphosphate + L-Glutamate <=> L-Glutamine + 5-Phospho-alpha-D-ribose 1-diphosphate + H2O (R01072, EC 2.4.2.14). Catalysed by amidophosphoribosyltransferase: ACETAC_08715.
L-Aspartate <=> Oxaloacetate. L-Aspartate + 2-Oxoglutarate <=> Oxaloacetate + L-Glutamate (R00355, EC 2.6.1.1). Catalysed by aspartate aminotransferase: ACETAC_05430.
L-Aspartate => Oxaloacetate. L-Aspartate + H2O + Oxygen <=> Oxaloacetate + Ammonia + Hydrogen peroxide (R00357, EC 1.4.3.16). Catalysed by L-aspartate oxidase: nadB (ACETAC_01910).
L-Aspartate => Fumarate. L-Aspartate <=> Fumarate + Ammonia (R00490, EC 4.3.1.1). Catalysed by aspartate ammonia-lyase: ACETAC_01115.
L-Aspartate <=> L-Asparagine. ATP + L-Aspartate + L-Glutamine + H2O <=> AMP + Diphosphate + L-Asparagine + L-Glutamate (R00578, EC 6.3.5.4). Catalysed by asparagine synthase (glutamine-hydrolysing): asnB (ACETAC_07265), asnB (ACETAC_09110).
L-Aspartate => N6-(1,2-Dicarboxyethyl)-AMP. GTP + IMP + L-Aspartate <=> GDP + Orthophosphate + N6-(1,2-Dicarboxyethyl)-AMP (R01135, EC 6.3.4.4). Catalysed by adenylosuccinate synthase: ACETAC_10505.
N6-(1,2-Dicarboxyethyl)-AMP => Fumarate. N6-(1,2-Dicarboxyethyl)-AMP <=> Fumarate + AMP (R01083, EC 4.3.2.2). Catalysed by adenylosuccinate lyase: ACETAC_05435.
L-Aspartate => N-Carbamoyl-L-aspartate. Carbamoyl phosphate + L-Aspartate <=> Orthophosphate + N-Carbamoyl-L-aspartate (R01397, EC 2.1.3.2). Catalysed by aspartate carbamoyltransferase catalytic subunit: ACETAC_07250.
L-Aspartate => N-(L-Arginino)succinate. ATP + L-Citrulline + L-Aspartate <=> AMP + Diphosphate + N-(L-Arginino)succinate (R01954, EC 6.3.4.5). Catalysed by argininosuccinate synthase: ACETAC_00890.
N-(L-Arginino)succinate => Fumarate. N-(L-Arginino)succinate <=> Fumarate + L-Arginine (R01086, EC 4.3.2.1). Catalysed by argininosuccinate lyase: argH (ACETAC_00895).
